A KEGG organism pathway
Organism: Pyricularia pennisetigena (Eukaryotes > Fungi > Ascomycetes > Sordariomycetes)
Derived from the reference map by orthology, which does not show that the pathway is active here.

Reactions:
* (6Z,9Z,12Z,15Z,18Z,21Z)-3-Oxotetracosahexaenoyl-CoA => (4Z,7Z,10Z,13Z,16Z,19Z)-Docosahexaenoyl-CoA. (4Z,7Z,10Z,13Z,16Z,19Z)-Docosahexaenoyl-CoA + Acetyl-CoA <=> CoA + (6Z,9Z,12Z,15Z,18Z,21Z)-3-Oxotetracosahexaenoyl-CoA (R07937, EC 2.3.1.16, 2.3.1.176). Catalysed by acetyl-CoA acyltransferase 1: PpBr36_03142, PpBr36_04068, PpBr36_10166; sterol carrier protein 2: PpBr36_06989.
* (6Z,9Z,12Z,15Z,18Z)-3-Oxotetracosapentaenoyl-CoA => (4Z,7Z,10Z,13Z,16Z)-Docosapentaenoyl-CoA. (4Z,7Z,10Z,13Z,16Z)-Docosapentaenoyl-CoA + Acetyl-CoA <=> CoA + (6Z,9Z,12Z,15Z,18Z)-3-Oxotetracosapentaenoyl-CoA (R07953, EC 2.3.1.16, 2.3.1.176). Catalysed by acetyl-CoA acyltransferase 1: PpBr36_03142, PpBr36_04068, PpBr36_10166; sterol carrier protein 2: PpBr36_06989.
* Palmitoyl-CoA => 3-Oxostearoyl-CoA + CO2 + CoA. Malonyl-CoA + Palmitoyl-CoA <=> 3-Oxostearoyl-CoA + CoA + CO2 (R07758, EC 2.3.1.199). Catalysed by fatty acid elongase 3: PpBr36_01921.
* 3-Oxostearoyl-CoA + NADPH + H+ => NADP+ + 3-Hydroxyoctadecanoyl-CoA. 3-Oxostearoyl-CoA + NADPH + H+ <=> 3-Hydroxyoctadecanoyl-CoA + NADP+ (R07759, EC 1.1.1.330). Catalysed by 17beta-estradiol 17-dehydrogenase / very-long-chain 3-oxoacyl-CoA reductase: PpBr36_03470.
* 3-Hydroxyoctadecanoyl-CoA => (2E)-Octadecenoyl-CoA. 3-Hydroxyoctadecanoyl-CoA <=> (2E)-Octadecenoyl-CoA + H2O (R07760, EC 4.2.1.134). Catalysed by very-long-chain (3R)-3-hydroxyacyl-CoA dehydratase: PpBr36_02581, PpBr36_03345.
* NADPH + H+ + (2E)-Octadecenoyl-CoA => Stearoyl-CoA. (2E)-Octadecenoyl-CoA + NADPH + H+ <=> Stearoyl-CoA + NADP+ (R07761, EC 1.3.1.93). Catalysed by very-long-chain enoyl-CoA reductase: PpBr36_06385.
* Stearoyl-CoA => Oleoyl-CoA. Stearoyl-CoA + 2 Ferrocytochrome b5 + Oxygen + 2 H+ <=> Oleoyl-CoA + 2 Ferricytochrome b5 + 2 H2O (R02222, EC 1.14.19.1). Catalysed by stearoyl-CoA desaturase (Delta-9 desaturase): PpBr36_01307.
* Links Oleoyl-CoA and Linoleoyl-CoA. Oleoyl-CoA + 2 Ferrocytochrome b5 + Oxygen + 2 H+ <=> Linoleoyl-CoA + 2 Ferricytochrome b5 + 2 H2O (R11043, EC 1.14.19.6). Catalysed by omega-6 fatty acid desaturase / acyl-lipid omega-6 desaturase (Delta-12 desaturase): PpBr36_10589.
* Links Linoleoyl-CoA and (9Z,12Z,15Z)-Octadecatrienoyl-CoA. Linoleoyl-CoA + 2 Ferrocytochrome b5 + Oxygen + 2 H+ <=> (9Z,12Z,15Z)-Octadecatrienoyl-CoA + 2 Ferricytochrome b5 + 2 H2O (R12205, EC 1.14.19.-). Catalysed by bifunctional Delta-12/omega-3 fatty acid desaturase: PpBr36_10691.
* Palmitoyl-CoA => Palmitoleoyl-CoA. Palmitoyl-CoA + 2 Ferrocytochrome b5 + Oxygen + 2 H+ <=> Palmitoleoyl-CoA + 2 Ferricytochrome b5 + 2 H2O (R12173, EC 1.14.19.1). Catalysed by stearoyl-CoA desaturase (Delta-9 desaturase): PpBr36_01307.

The pathway described above: Biosynthesis of unsaturated fatty acids - Pyricularia pennisetigena
KEGG pathway ppei01040
Class: Metabolism > Lipid metabolism

Modules complete in this genome:
* Fatty acid elongation in endoplasmic reticulum (M00415)
